Organism: Enorma shizhengliae. Proteins placed by automatic annotation (unreviewed entries).

Sub-pathway: UDP-N-acetyl-alpha-D-glucosamine from N-acetyl-alpha-D-glucosamine 1-phosphate
Step 1 of 1: UDP-N-acetylglucosamine diphosphorylase (EC 2.7.7.23); glucosamine-1-phosphate N-acetyltransferase (EC 2.3.1.157). Genes: glmU (GJE22_00655, A0A7K0G7E7)
  N-acetyl-alpha-D-glucosamine 1-phosphate + UTP + H(+) = UDP-N-acetyl-alpha-D-glucosamine + diphosphate [RHEA:13509]
  alpha-D-glucosamine 1-phosphate + acetyl-CoA = N-acetyl-alpha-D-glucosamine 1-phosphate + CoA + H(+) [RHEA:13725]

Pathway: UDP-N-acetyl-alpha-D-glucosamine biosynthesis (nucleotide-sugar biosynthesis) in Enorma shizhengliae.
